# Alanine, aspartate and glutamate metabolism - Pseudomonas rhodesiae
KEGG pathway prx00250
Organism: Pseudomonas rhodesiae (Prokaryotes > Bacteria > other Gammaproteobacteria > Pseudomonas)
The steps and any description are KEGG's general ones. This genome's genes are matched to them by orthology.
Class: Metabolism > Amino acid metabolism

GABA (gamma-Aminobutyrate) shunt (module M00027, partly present)
1. L-Glutamate => 4-Aminobutanoate. Reaction R00261. No gene is listed for this step.
2. 4-Aminobutanoate <=> Succinate semialdehyde. 4-Aminobutanoate + 2-Oxoglutarate <=> Succinate semialdehyde + L-Glutamate (R01648, EC 2.6.1.19). Catalysed by 4-aminobutyrate aminotransferase / (S)-3-amino-2-methylpropionate transaminase / 5-aminovalerate transaminase: HRH33_06490; 5-aminovalerate/4-aminobutyrate aminotransferase: gabT (HRH33_01865).
3. Succinate semialdehyde => Succinate. Succinate semialdehyde + NAD+ + H2O <=> Succinate + NADH + H+ (R00713, EC 1.2.1.16, 1.2.1.24). Catalysed by succinate-semialdehyde dehydrogenase / glutarate-semialdehyde dehydrogenase: gabD (HRH33_01860); succinate-semialdehyde dehydrogenase: HRH33_17890, HRH33_18275. Alternatively: Succinate semialdehyde + NADP+ + H2O <=> Succinate + NADPH + H+ (R00714, EC 1.2.1.16, 1.2.1.79). Catalysed by succinate-semialdehyde dehydrogenase / glutarate-semialdehyde dehydrogenase: gabD; succinate-semialdehyde dehydrogenase: HRH33_17890, HRH33_18275.

Further reactions
  L-Glutamate <=> Ammonia + 2-Oxoglutarate. L-Glutamate + NAD+ + H2O <=> 2-Oxoglutarate + Ammonia + NADH + H+ (R00243, EC 1.4.1.2). Catalysed by glutamate dehydrogenase: HRH33_15190.
  L-Glutamate <=> Ammonia + 2-Oxoglutarate. L-Glutamate + NADP+ + H2O <=> 2-Oxoglutarate + Ammonia + NADPH + H+ (R00248, EC 1.4.1.13, 1.4.1.4). Catalysed by glutamate dehydrogenase (NADP+): gdhA (HRH33_23210); glutamate synthase (NADPH) large chain: gltB (HRH33_03005); glutamate synthase (NADPH) small chain: HRH33_03010.
  L-Glutamine + 2-Oxoglutarate => L-Glutamate. 2 L-Glutamate + NADP+ <=> L-Glutamine + 2-Oxoglutarate + NADPH + H+ (R00114, EC 1.4.1.13). Catalysed by glutamate synthase (NADPH) large chain: gltB; glutamate synthase (NADPH) small chain: HRH33_03010.
  L-Glutamate => L-Glutamine. ATP + L-Glutamate + Ammonia <=> ADP + Orthophosphate + L-Glutamine (R00253, EC 6.3.1.2). Catalysed by glutamine synthetase: HRH33_08225, HRH33_10915, HRH33_25780, HRH33_25785, glnA (HRH33_02645).
  L-Glutamine => Ammonia + L-Glutamate. L-Glutamine + H2O <=> L-Glutamate + Ammonia (R00256, EC 3.5.1.2, 3.5.1.38, 6.3.5.5). Catalysed by glutaminase: glsB (HRH33_16295); carbamoyl-phosphate synthase large subunit: carB (HRH33_23000); carbamoyl-phosphate synthase small subunit: carA (HRH33_23005); glutamin-(asparagin-)ase: HRH33_18005.
  L-Glutamine => Carbamoyl phosphate. 2 ATP + L-Glutamine + HCO3- + H2O <=> 2 ADP + Orthophosphate + L-Glutamate + Carbamoyl phosphate (R00575, EC 6.3.5.5). Catalysed by carbamoyl-phosphate synthase large subunit: carB; carbamoyl-phosphate synthase small subunit: carA.
  2-Oxoglutaramate => 2-Oxoglutarate. 2-Oxoglutaramate + H2O <=> 2-Oxoglutarate + Ammonia (R00269, EC 3.5.1.3). Catalysed by omega-amidase: HRH33_22140.
  L-Glutamine => D-Glucosamine 6-phosphate. L-Glutamine + D-Fructose 6-phosphate <=> L-Glutamate + D-Glucosamine 6-phosphate (R00768, EC 2.6.1.16). Catalysed by glutamine---fructose-6-phosphate transaminase (isomerizing): HRH33_22005, glmS (HRH33_00785).
  L-Glutamine => 5-Phosphoribosylamine. 5-Phosphoribosylamine + Diphosphate + L-Glutamate <=> L-Glutamine + 5-Phospho-alpha-D-ribose 1-diphosphate + H2O (R01072, EC 2.4.2.14). Catalysed by amidophosphoribosyltransferase: purF (HRH33_18120).
  (S)-1-Pyrroline-5-carboxylate <=> L-Glutamate. (S)-1-Pyrroline-5-carboxylate + NAD+ + 2 H2O <=> L-Glutamate + NADH + H+ (R00707, EC 1.2.1.88). Catalysed by RHH-type transcriptional regulator, proline utilization regulon repressor / proline dehydrogenase / delta 1-pyrroline-5-carboxylate dehydrogenase: putA (HRH33_03180).
  (S)-1-Pyrroline-5-carboxylate <=> L-Glutamate. (S)-1-Pyrroline-5-carboxylate + NADP+ + 2 H2O <=> L-Glutamate + NADPH + H+ (R00708, EC 1.2.1.88). Catalysed by RHH-type transcriptional regulator, proline utilization regulon repressor / proline dehydrogenase / delta 1-pyrroline-5-carboxylate dehydrogenase: putA.
  L-Alanine <=> Pyruvate. L-Alanine + 2-Oxoglutarate <=> Pyruvate + L-Glutamate (R00258, EC 2.6.1.2). Catalysed by alanine-synthesizing transaminase: HRH33_09535.
  2-Oxosuccinamate => Oxaloacetate. 2-Oxosuccinamate + H2O <=> Oxaloacetate + Ammonia (R00348, EC 3.5.1.3). Catalysed by omega-amidase: HRH33_22140.
  L-Aspartate <=> Oxaloacetate. L-Aspartate + 2-Oxoglutarate <=> Oxaloacetate + L-Glutamate (R00355, EC 2.6.1.1). Catalysed by aspartate aminotransferase: HRH33_17845; aspartate aminotransferase: HRH33_19380.
  L-Aspartate => Oxaloacetate. L-Aspartate + H2O + Oxygen <=> Oxaloacetate + Ammonia + Hydrogen peroxide (R00357, EC 1.4.3.16). Catalysed by L-aspartate oxidase: nadB (HRH33_08010).
  L-Asparagine => L-Aspartate. L-Asparagine + H2O <=> L-Aspartate + Ammonia (R00485, EC 3.5.1.1, 3.5.1.38). Catalysed by L-asparaginase: HRH33_00505; glutamin-(asparagin-)ase: HRH33_18005.
  L-Aspartate => Fumarate. L-Aspartate <=> Fumarate + Ammonia (R00490, EC 4.3.1.1). Catalysed by aspartate ammonia-lyase: aspA (HRH33_00495).
  L-Aspartate <=> L-Asparagine. ATP + L-Aspartate + L-Glutamine + H2O <=> AMP + Diphosphate + L-Asparagine + L-Glutamate (R00578, EC 6.3.5.4). Catalysed by asparagine synthase (glutamine-hydrolysing): HRH33_18695.
  L-Aspartate => N6-(1,2-Dicarboxyethyl)-AMP. GTP + IMP + L-Aspartate <=> GDP + Orthophosphate + N6-(1,2-Dicarboxyethyl)-AMP (R01135, EC 6.3.4.4). Catalysed by adenylosuccinate synthase: HRH33_03525.
  N6-(1,2-Dicarboxyethyl)-AMP => Fumarate. N6-(1,2-Dicarboxyethyl)-AMP <=> Fumarate + AMP (R01083, EC 4.3.2.2). Catalysed by adenylosuccinate lyase: purB (HRH33_16710).
  L-Aspartate => N-Carbamoyl-L-aspartate. Carbamoyl phosphate + L-Aspartate <=> Orthophosphate + N-Carbamoyl-L-aspartate (R01397, EC 2.1.3.2). Catalysed by aspartate carbamoyltransferase catalytic subunit: HRH33_25370.
  L-Aspartate => N-(L-Arginino)succinate. ATP + L-Citrulline + L-Aspartate <=> AMP + Diphosphate + N-(L-Arginino)succinate (R01954, EC 6.3.4.5). Catalysed by argininosuccinate synthase: HRH33_06625.
  N-(L-Arginino)succinate => Fumarate. N-(L-Arginino)succinate <=> Fumarate + L-Arginine (R01086, EC 4.3.2.1). Catalysed by argininosuccinate lyase: argH (HRH33_20875), argH (HRH33_26190).
